Organism: Pan troglodytes

Receptors in cell-cell communication lists:
FGFR1: listed by ConnectomeDB2025; inferred from the human pair; PMID 19696444

Ligand: ANOS1